Organism: Arabidopsis halleri
Source: PlantRegMap
Method: promoter scan with the factor's binding motif, no further support

Genes with the motif in their promoter (234):
Araha.16110s0002, Araha.15627s0006, Araha.25327s0001, Araha.29400s0002, Araha.5843s0005, Araha.0279s0003, Araha.9271s0007, Araha.4532s0002, Araha.4940s0009, Araha.11756s0375, Araha.1761s0002, Araha.24263s0002, Araha.16970s0001, Araha.3093s0010, Araha.0488s0002, Araha.1602s0012, Araha.4197s0021, Araha.2822s0003, Araha.3055s0008, Araha.13696s0006, Araha.0443s0007, Araha.24278s0001, Araha.13406s0001, Araha.4092s0026, Araha.35673s0004,
Araha.9960s0003, Araha.0838s0016, Araha.6032s0004, Araha.14499s0006, Araha.11551s0021, Araha.2117s0008, Araha.13266s0005, Araha.27788s0006, Araha.2056s0008, Araha.1212s0008, Araha.3837s0016, Araha.24237s0004, Araha.4706s0006, Araha.1964s0005, Araha.9061s0009, Araha.0403s0001, Araha.2637s0001, Araha.4280s0003, Araha.19114s0001, Araha.2112s0001, Araha.2114s0005, Araha.3642s0008, Araha.20405s0006, Araha.12231s0005, Araha.19984s0004,
Araha.6174s0023, Araha.11756s0430, Araha.19868s0003, Araha.35465s0002, Araha.7206s0009, Araha.3362s0003, Araha.21679s0006, Araha.3362s0040, Araha.7037s0007, Araha.1826s0003, Araha.17879s0002, Araha.0795s0002, Araha.1329s0013, Araha.44817s0003, Araha.11429s0001, Araha.35673s0003, Araha.11756s0350, Araha.1403s0006, Araha.8163s0001, Araha.13216s0001, Araha.23363s0004, Araha.23567s0006, Araha.6120s0008, Araha.48281s0002, Araha.10959s0001,
Araha.68811s0003, Araha.23391s0001, Araha.17718s0004, Araha.52989s0003, Araha.19508s0002, Araha.2521s0005, Araha.12759s0002, Araha.0503s0008, Araha.2310s0004, Araha.2135s0008, Araha.21185s0001, Araha.1658s0005, Araha.20436s0001, Araha.2771s0011, Araha.2578s0005, Araha.35568s0001, Araha.11756s0096, Araha.8855s0011, Araha.7784s0005, Araha.13428s0009, Araha.2773s0005, Araha.7517s0008, Araha.1657s0007, Araha.7517s0002, Araha.10017s0013,
Araha.26158s0001, Araha.7784s0004, Araha.60968s0001, Araha.11715s0001, Araha.19103s0002, Araha.3327s0002, Araha.13465s0003, Araha.1995s0001, Araha.3362s0026, Araha.11756s0400, Araha.1084s0023, Araha.11237s0005, Araha.12494s0004, Araha.5058s0001, Araha.54571s0002, Araha.0656s0004, Araha.1853s0012, Araha.4262s0009, Araha.2541s0014, Araha.12348s0005, Araha.9157s0001, Araha.6052s0007, Araha.13696s0005, Araha.19152s0003, Araha.11756s0429,
Araha.1831s0002, Araha.7834s0005, Araha.10572s0008, Araha.7154s0003, Araha.18871s0002, Araha.0005s0001, Araha.2878s0006, Araha.8703s0004, Araha.13406s0002, Araha.4507s0019, Araha.27356s0001, Araha.14169s0017, Araha.5983s0002, Araha.10135s0008, Araha.1246s0001, Araha.5115s0003, Araha.2370s0003, Araha.8306s0022, Araha.12619s0008, Araha.24158s0004, Araha.52435s0001, Araha.15021s0002, Araha.18319s0010, Araha.36284s0002, Araha.13184s0018,
Araha.5506s0001, Araha.19411s0003, Araha.6951s0001, Araha.67943s0001, Araha.10872s0001, Araha.7406s0016, Araha.0665s0002, Araha.19868s0002, Araha.34752s0001, Araha.3199s0015, Araha.4425s0014, Araha.1545s0011, Araha.12985s0003, Araha.33322s0006, Araha.1949s0003, Araha.6581s0001, Araha.5235s0001, Araha.3072s0004, Araha.10825s0001, Araha.21235s0001, Araha.2214s0003, Araha.24263s0003, Araha.1561s0001, Araha.2668s0004, Araha.4425s0009,
Araha.11756s0049, Araha.3415s0004, Araha.7389s0006, Araha.28244s0003, Araha.12092s0001, Araha.3403s0022, Araha.4881s0002, Araha.7562s0016, Araha.1388s0001, Araha.28276s0006, Araha.3072s0001, Araha.2219s0001, Araha.14319s0012, Araha.7254s0014, Araha.31737s0009, Araha.0656s0010, Araha.10079s0005, Araha.14221s0001, Araha.50036s0001, Araha.1138s0030, Araha.14397s0001, Araha.1612s0017, Araha.1857s0001, Araha.14100s0002, Araha.19679s0001,
Araha.7406s0015, Araha.11756s0444, Araha.10789s0013, Araha.21615s0001, Araha.59593s0002, Araha.4830s0002, Araha.1949s0004, Araha.33049s0007, Araha.2056s0003, Araha.11551s0023, Araha.17796s0004, Araha.1745s0001, Araha.14169s0016, Araha.11196s0005, Araha.33903s0001, Araha.11242s0015, Araha.19845s0005, Araha.6170s0002, Araha.18459s0016, Araha.7743s0011, Araha.12691s0001, Araha.68467s0001, Araha.0665s0003, Araha.11756s0325, Araha.2991s0002,
Araha.48111s0001, Araha.12749s0001, Araha.8832s0002, Araha.9547s0003, Araha.1373s0012, Araha.0687s0013, Araha.6243s0002, Araha.16118s0002, Araha.4309s0015

Regulon: Araha.2050s0004 targets
